Arginine biosynthesis in Frederiksenia canicola HPA 21

Genome GCF_011455495.1 (Gammaproteobacteria); 11 of 12 orthologous groups present.

- ArgJ, Glutamate N-acetyltransferase (ornithine transacetylase) (COG1364; EC 2.3.1.1;EC 2.3.1.35): A4G17_RS01000 (WP_123956814.1, 406 aa)
  L-glutamate + acetyl-CoA = N-acetyl-L-glutamate + CoA + H(+); N(2)-acetyl-L-ornithine + L-glutamate = N-acetyl-L-glutamate + L-ornithine
- ArgB, N-acetylglutamate kinase (COG0548; EC 2.7.2.8): A4G17_RS01005 (WP_236941034.1, 273 aa)
  N-acetyl-L-glutamate + ATP = N-acetyl-L-glutamyl 5-phosphate + ADP
- ArgC, N-acetyl-gamma-glutamylphosphate reductase (COG0002; EC 1.2.1.38): A4G17_RS00995 (WP_123956813.1, 311 aa)
  N-acetyl-L-glutamate 5-semialdehyde + phosphate + NADP(+) = N-acetyl-L-glutamyl 5-phosphate + NADPH + H(+)
- ArgD, Acetylornithine aminotransferase (COG0160; EC 2.6.1.11): A4G17_RS01335 (WP_207948571.1, 455 aa)
  N(2)-acetyl-L-ornithine + 2-oxoglutarate = N-acetyl-L-glutamate 5-semialdehyde + L-glutamate
- ArgD, Acetylornithine aminotransferase (COG4992; EC 2.6.1.11;EC 2.6.1.17): A4G17_RS01010 (WP_123956816.1, 393 aa), A4G17_RS02140 (WP_123957024.1, 397 aa)
  N(2)-acetyl-L-ornithine + 2-oxoglutarate = N-acetyl-L-glutamate 5-semialdehyde + L-glutamate; N-succinyl-(2S,6S)-2,6-diaminopimelate + 2-oxoglutarate = (S)-2-succinylamino-6-oxoheptanedioate + L-glutamate
- ArgE, Acetylornithine deacetylase (COG0624; EC 3.5.1.16): A4G17_RS01145 (WP_123956845.1, 376 aa), A4G17_RS06355 (WP_123956407.1, 380 aa)
  N(2)-acetyl-L-ornithine + H2O = L-ornithine + acetate
- CarA, Carbamoylphosphate synthase small subunit (COG0505; EC 6.3.5.5): A4G17_RS04375 (WP_123957515.1, 375 aa)
  hydrogencarbonate + L-glutamine + 2 ATP + H2O = carbamoyl phosphate + L-glutamate + 2 ADP + phosphate + 2 H(+)
- CarB, Carbamoylphosphate synthase large subunit (COG0458; EC 6.3.5.5): A4G17_RS04360 (WP_123957512.1, 1069 aa)
  hydrogencarbonate + L-glutamine + 2 ATP + H2O = carbamoyl phosphate + L-glutamate + 2 ADP + phosphate + 2 H(+)
- ArgF, Ornithine carbamoyltransferase (COG0078; EC 2.1.3.3): A4G17_RS09060 (WP_123955910.1, 336 aa)
  carbamoyl phosphate + L-ornithine = L-citrulline + phosphate + H(+)
- ArgG, Argininosuccinate synthase (COG0137; EC 6.3.4.5): A4G17_RS06745 (WP_123956332.1, 443 aa)
  L-citrulline + L-aspartate + ATP = 2-(N(omega)-L-arginino)succinate + AMP + diphosphate + H(+)
- ArgH, Argininosuccinate lyase (COG0165; EC 4.3.2.1): A4G17_RS00240 (WP_123955631.1, 462 aa)
  2-(N(omega)-L-arginino)succinate = fumarate + L-arginine
Not found in this genome: ArgA (COG1246)
